A KEGG organism pathway
Organism: Nematolebias whitei (Rio pearlfish) (Eukaryotes > Animals > Fishes > other Teleostei)
Derived from the reference map by orthology, which does not show that the pathway is active here.

Genes
  ide (119410718): insulin-degrading enzyme [K01408; EC 3.4.24.56]
  119417213: tumor necrosis factor receptor superfamily member 14-like [K05152]
  119417349: tumor necrosis factor receptor superfamily member 14-like [K05152]
  119417774: tumor necrosis factor receptor superfamily member 14 [K05152]
  119417775: tumor necrosis factor receptor superfamily member 14 [K05152]
  nectin1b (119410736): nectin cell adhesion molecule 1b isoform X1 [K06081]
  119419661: nectin-1 isoform X1 [K06081]
  nectin1a (119420039): nectin cell adhesion molecule 1a [K06081]
  itga5 (119416620): integrin alpha-5 [K06484]
  119421897: integrin beta-3 [K06493]
  119423638: integrin beta-3 [K06493]
  si:ch73-22o12.1 (119409335): poliovirus receptor isoform X1 [K06531]
  pvrl2l (119425530): PVR cell adhesion molecule related 2 like [K06531]
  igf2r (119418632): cation-independent mannose-6-phosphate receptor [K06564]

Name of this pathway: Virion - Herpesvirus - Nematolebias whitei (Rio pearlfish)
KEGG pathway nwh03266
Class: Genetic Information Processing > Information processing in viruses
